A KEGG organism pathway
Organism: Acinetobacter larvae (Prokaryotes > Bacteria > other Gammaproteobacteria > Acinetobacter)
Derived from the reference map by orthology, which does not show that the pathway is active here.

[Reactions]
* D-Glucose 1-phosphate => UDP-glucose. UTP + D-Glucose 1-phosphate <=> Diphosphate + UDP-glucose (R00289, EC 2.7.7.9). Catalysed by UTP--glucose-1-phosphate uridylyltransferase: BFG52_00590.
* D-Glucose 1-phosphate <=> D-Glucose 6-phosphate (R08639, EC 5.4.2.2). Catalysed by phosphomannomutase / phosphoglucomutase: BFG52_12515.
* D-Glucose 6-phosphate <=> D-Fructose 6-phosphate (R00771, EC 5.3.1.9). Catalysed by glucose-6-phosphate isomerase: BFG52_00600.

This pathway is Starch and sucrose metabolism - Acinetobacter larvae.
KEGG pathway ala00500
Class: Metabolism > Carbohydrate metabolism
